Ligand: FGF7
Organism: Ovis aries
Protein name: Fibroblast growth factor 7

Receptors in cell-cell communication lists:
FGFR1: listed by ConnectomeDB2025; inferred from the human pair; PMID 16597617
FGFR2: listed by ConnectomeDB2025; inferred from the human pair; PMID 16597617, 7687739
NRP1: listed by ConnectomeDB2025; inferred from the human pair; PMID 15695515